# Photosynthesis > photophosphorylation > photosystem II > assembly > HCF244-OHP assembly factor complex > scaffold component HCF244

Organism: Utricularia gibba
Source: MapMan bin assignment (PLAZA 5.0)

Genes assigned to this bin (1):
- unitig_748.g7335

Identifier: 1.1.1.3.7.1
Parent bin: Photosynthesis > photophosphorylation > photosystem II > assembly > HCF244-OHP assembly factor complex
